Pathway: Pyrimidine metabolism - Chryseobacterium rhizoplanae
KEGG pathway crhi00240
Organism: Chryseobacterium rhizoplanae (Prokaryotes > Bacteria > Bacteroidota > Chryseobacterium)
Projected from a reference pathway through KEGG orthologs, so not all of it need apply to this organism.
Class: Metabolism > Nucleotide metabolism

Pyrimidine ribonucleotide biosynthesis, UMP => UDP/UTP,CDP/CTP (module M00052, complete in this genome):
(1) UMP <=> UDP. ATP + UMP <=> ADP + UDP (R00158, EC 2.7.4.22). Catalysed by uridylate kinase: pyrH (KB553_02945).
(2) UDP <=> UTP. ATP + UDP <=> ADP + UTP (R00156, EC 2.7.4.6). Catalysed by nucleoside-diphosphate kinase: KB553_01930.
(3) UTP => CTP. ATP + UTP + Ammonia <=> ADP + Orthophosphate + CTP (R00571, EC 6.3.4.2). Catalysed by CTP synthase: KB553_12010. Alternatively: ATP + UTP + L-Glutamine + H2O <=> ADP + Orthophosphate + CTP + L-Glutamate (R00573, EC 6.3.4.2). Catalysed by CTP synthase: KB553_12010.
(4) CTP <=> CDP. ATP + CDP <=> ADP + CTP (R00570, EC 2.7.4.6). Catalysed by nucleoside-diphosphate kinase: KB553_01930.

Deoxyribonucleotide biosynthesis, ADP/GDP/CDP/UDP => dATP/dGTP/dCTP/dUTP (module M00053, complete in this genome):
(1) ADP => dADP. dADP + Thioredoxin disulfide + H2O <=> Thioredoxin + ADP (R02017, EC 1.17.4.1). Catalysed by ribonucleoside-diphosphate reductase alpha chain: KB553_10500; ribonucleoside-diphosphate reductase beta chain: KB553_10490.
(2) dADP => dATP. ATP + dADP <=> ADP + dATP (R01137, EC 2.7.4.6). Catalysed by nucleoside-diphosphate kinase: KB553_01930.
(3) New starting compound: GDP => dGDP. dGDP + Thioredoxin disulfide + H2O <=> GDP + Thioredoxin (R02019, EC 1.17.4.1). Catalysed by ribonucleoside-diphosphate reductase alpha chain: KB553_10500; ribonucleoside-diphosphate reductase beta chain: KB553_10490.
(4) dGDP => dGTP. ATP + dGDP <=> ADP + dGTP (R01857, EC 2.7.4.6). Catalysed by nucleoside-diphosphate kinase: KB553_01930.
(5) New starting compound: CDP => dCDP. dCDP + Thioredoxin disulfide + H2O <=> Thioredoxin + CDP (R02024, EC 1.17.4.1). Catalysed by ribonucleoside-diphosphate reductase alpha chain: KB553_10500; ribonucleoside-diphosphate reductase beta chain: KB553_10490.
(6) dCDP <=> dCTP. ATP + dCDP <=> ADP + dCTP (R02326, EC 2.7.4.6). Catalysed by nucleoside-diphosphate kinase: KB553_01930.
(7) New starting compound: UDP => dUDP. dUDP + Thioredoxin disulfide + H2O <=> Thioredoxin + UDP (R02018, EC 1.17.4.1). Catalysed by ribonucleoside-diphosphate reductase alpha chain: KB553_10500; ribonucleoside-diphosphate reductase beta chain: KB553_10490.
(8) dUDP <=> dUTP. ATP + dUDP <=> ADP + dUTP (R02331, EC 2.7.4.6). Catalysed by nucleoside-diphosphate kinase: KB553_01930.

Pyrimidine deoxyribonucleotide biosynthesis, UDP => dTTP (module M00938, partly present):
(1) UDP => dUDP. Reaction R02018 (KB553_10500, KB553_10490), as in step 7 of module M00053.
(2) dUDP <=> dUTP. Reaction R02331 (KB553_01930), as in step 8 of module M00053.
(3) dUTP => dUMP. Reaction R02100. No gene is listed for this step.
(4) dUMP => dTMP. dUMP + 5,10-Methylenetetrahydrofolate <=> Dihydrofolate + dTMP (R02101, EC 2.1.1.45). Catalysed by thymidylate synthase: KB553_08585.
(5) dTMP => dTDP. Reaction R02094. No gene is listed for this step.
(6) dTDP <=> dTTP. ATP + dTDP <=> ADP + dTTP (R02093, EC 2.7.4.6). Catalysed by nucleoside-diphosphate kinase: KB553_01930.

Further reactions:
L-Glutamine => Carbamoyl phosphate. 2 ATP + L-Glutamine + HCO3- + H2O <=> 2 ADP + Orthophosphate + L-Glutamate + Carbamoyl phosphate (R00575, EC 6.3.5.5). Catalysed by carbamoyl-phosphate synthase large subunit: carB (KB553_00515); carbamoyl-phosphate synthase small subunit: KB553_00505.
Carbamoyl phosphate => N-Carbamoyl-L-aspartate. Carbamoyl phosphate + L-Aspartate <=> Orthophosphate + N-Carbamoyl-L-aspartate (R01397, EC 2.1.3.2). Catalysed by aspartate carbamoyltransferase catalytic subunit: KB553_00500.
N-Carbamoyl-L-aspartate <=> (S)-Dihydroorotate. (S)-Dihydroorotate + H2O <=> N-Carbamoyl-L-aspartate (R01993, EC 3.5.2.3). Catalysed by dihydroorotase: KB553_18775.
(S)-Dihydroorotate <=> Orotate. (S)-Dihydroorotate + Quinone <=> Orotate + Hydroquinone (R01868, EC 1.3.5.2). Catalysed by dihydroorotate dehydrogenase: KB553_16930.
Orotate + 5-Phospho-alpha-D-ribose 1-diphosphate <=> Orotidine 5'-phosphate. Orotidine 5'-phosphate + Diphosphate <=> Orotate + 5-Phospho-alpha-D-ribose 1-diphosphate (R01870, EC 2.4.2.10). Catalysed by uridine monophosphate synthetase: pyrF (KB553_11600).
Orotidine 5'-phosphate => UMP. Orotidine 5'-phosphate <=> UMP + CO2 (R00965, EC 4.1.1.23). Catalysed by uridine monophosphate synthetase: pyrF.
Uracil => UMP. UMP + Diphosphate <=> Uracil + 5-Phospho-alpha-D-ribose 1-diphosphate (R00966, EC 2.4.2.9). Catalysed by uracil phosphoribosyltransferase: upp (KB553_11040).
UMP => Uridine. UMP + H2O <=> Uridine + Orthophosphate (R00963, EC 3.1.3.5). Catalysed by 5'-nucleotidase: KB553_20160; 5'/3'-nucleotidase: surE (KB553_15395).
Uridine => UMP. ATP + Uridine <=> ADP + UMP (R00964, EC 2.7.1.48). Catalysed by uridine kinase: udk (KB553_04615), KB553_06430.
Uridine => UMP. UTP + Uridine <=> UDP + UMP (R00967). Catalysed by uridine kinase: udk, KB553_06430.
Uridine => UMP. GTP + Uridine <=> GDP + UMP (R00968, EC 2.7.1.48). Catalysed by uridine kinase: udk, KB553_06430.
Uridine => UMP. ITP + Uridine <=> IDP + UMP (R00970). Catalysed by uridine kinase: udk, KB553_06430.
Uridine <=> Uracil. Uridine + Orthophosphate <=> Uracil + alpha-D-Ribose 1-phosphate (R01876, EC 2.4.2.3). Catalysed by uridine phosphorylase: KB553_02190.
Uridine => UMP. dGTP + Uridine <=> dGDP + UMP (R01880). Catalysed by uridine kinase: udk, KB553_06430.
Uridine => UMP. dTTP + Uridine <=> dTDP + UMP (R02097). Catalysed by uridine kinase: udk, KB553_06430.
Uridine => UMP. dCTP + Uridine <=> dCDP + UMP (R02327). Catalysed by uridine kinase: udk, KB553_06430.
Uridine => UMP. dUTP + Uridine <=> dUDP + UMP (R02332). Catalysed by uridine kinase: udk, KB553_06430.
dUMP => Deoxyuridine. dUMP + H2O <=> Deoxyuridine + Orthophosphate (R02102, EC 3.1.3.5). Catalysed by 5'-nucleotidase: KB553_20160; 5'/3'-nucleotidase: surE.
Deoxyuridine => dUMP. ATP + Deoxyuridine <=> ADP + dUMP (R02099, EC 2.7.1.21). Catalysed by thymidine kinase: KB553_15350.
Deoxyuridine <=> Uracil. Deoxyuridine + Orthophosphate <=> Uracil + 2-Deoxy-D-ribose 1-phosphate (R02484, EC 2.4.2.3). Catalysed by uridine phosphorylase: KB553_02190.
dTMP => Thymidine. dTMP + H2O <=> Thymidine + Orthophosphate (R01569, EC 3.1.3.5). Catalysed by 5'-nucleotidase: KB553_20160; 5'/3'-nucleotidase: surE.
Thymidine => dTMP. ATP + Thymidine <=> ADP + dTMP (R01567, EC 2.7.1.21). Catalysed by thymidine kinase: KB553_15350.
dTTP => dTMP. dTTP + H2O <=> dTMP + Diphosphate (R11323, EC 3.6.1.-). Catalysed by nucleoside triphosphate pyrophosphatase: KB553_15270.
UTP => UMP. UTP + H2O <=> UMP + Diphosphate (R00662, EC 3.6.1.-). Catalysed by nucleoside triphosphate pyrophosphatase: KB553_15270.
CTP => CMP. CTP + H2O <=> CMP + Diphosphate (R00515, EC 3.6.1.-). Catalysed by nucleoside triphosphate pyrophosphatase: KB553_15270.
Cytidine => CMP. ATP + Cytidine <=> ADP + CMP (R00513, EC 2.7.1.48). Catalysed by uridine kinase: udk, KB553_06430.
CMP => Cytidine. CMP + H2O <=> Cytidine + Orthophosphate (R00511, EC 3.1.3.5). Catalysed by 5'-nucleotidase: KB553_20160; 5'/3'-nucleotidase: surE.
Cytidine => CMP. UTP + Cytidine <=> UDP + CMP (R00516). Catalysed by uridine kinase: udk, KB553_06430.
CMP <=> CDP. ATP + CMP <=> ADP + CDP (R00512, EC 2.7.4.25). Catalysed by CMP/dCMP kinase: cmk (KB553_02935).
dCMP => dUMP. dCMP + H2O <=> dUMP + Ammonia (R01663, EC 3.5.4.12). Catalysed by dCMP deaminase: KB553_13885.
dCMP => Deoxycytidine. dCMP + H2O <=> Deoxycytidine + Orthophosphate (R01664, EC 3.1.3.5). Catalysed by 5'-nucleotidase: KB553_20160; 5'/3'-nucleotidase: surE.
Deoxycytidine => dCMP. ATP + Deoxycytidine <=> ADP + dCMP (R01666, EC 2.7.1.74). Catalysed by deoxyadenosine/deoxycytidine kinase: KB553_06170.
dCMP <=> dCDP. ATP + dCMP <=> ADP + dCDP (R01665, EC 2.7.4.25). Catalysed by CMP/dCMP kinase: cmk.
2'-Deoxy-5-hydroxymethylcytidine-5'-diphosphate => 2'-Deoxy-5-hydroxymethylcytidine-5'-triphosphate. 2'-Deoxy-5-hydroxymethylcytidine-5'-diphosphate + ATP <=> 2'-Deoxy-5-hydroxymethylcytidine-5'-triphosphate + ADP (R00139, EC 2.7.4.6). Catalysed by nucleoside-diphosphate kinase: KB553_01930.
Deoxycytidine => Deoxyuridine. Deoxycytidine + H2O <=> Deoxyuridine + Ammonia (R02485, EC 3.5.4.5). Catalysed by cytidine deaminase: KB553_08710.
Cytidine => CMP. GTP + Cytidine <=> GDP + CMP (R00517, EC 2.7.1.48). Catalysed by uridine kinase: udk, KB553_06430.
Cytidine => CMP. dATP + Cytidine <=> dADP + CMP (R01548). Catalysed by uridine kinase: udk, KB553_06430.
Cytidine => Uridine. Cytidine + H2O <=> Uridine + Ammonia (R01878, EC 3.5.4.5). Catalysed by cytidine deaminase: KB553_08710.
Cytidine => CMP. dGTP + Cytidine <=> dGDP + CMP (R02091). Catalysed by uridine kinase: udk, KB553_06430.
Cytidine => CMP. dCTP + Cytidine <=> dCDP + CMP (R02371). Catalysed by uridine kinase: udk, KB553_06430.
Cytidine => CMP. dUTP + Cytidine <=> dUDP + CMP (R02372). Catalysed by uridine kinase: udk, KB553_06430.
3'-UMP => Uridine. 3'-UMP + H2O <=> Uridine + Orthophosphate (R01877, EC 3.1.3.6). Catalysed by 5'/3'-nucleotidase: surE.
3'-CMP => Cytidine. 3'-CMP + H2O <=> Cytidine + Orthophosphate (R02370, EC 3.1.3.6). Catalysed by 5'/3'-nucleotidase: surE.

Modules complete in this genome:
Pyrimidine ribonucleotide biosynthesis, UMP => UDP/UTP,CDP/CTP (M00052)
Deoxyribonucleotide biosynthesis, ADP/GDP/CDP/UDP => dATP/dGTP/dCTP/dUTP (M00053)
